Organism: Spirodela polyrhiza
Source: MapMan bin assignment (MapMan store resource 545)

Genes assigned to this bin (1):
- spipo7g0051400

MapMan bin: RNA processing > organelle machinery > RNA homeostasis > ribonuclease activities > exoribonuclease (RNase J)
Identifier: 16.6.3.1.2
Parent bin: RNA processing > organelle machinery > RNA homeostasis > ribonuclease activities
